# Efferocytosis - Falco peregrinus (peregrine falcon)
KEGG pathway fpg04148
Organism: Falco peregrinus (peregrine falcon) (Eukaryotes > Animals > Birds > Falconiformes)
Genes are placed on KEGG's reference pathway by orthology. The organism may not use every step.
Class: Cellular Processes > Transport and catabolism

Interactions and regulation (reference wiring, genes placed by orthology)
- CASP3 activates XKR8 group (XKR8, XKR9, XKR6, XKR4, XKR7).
- CASP3 inhibits ATP8A2 group (ATP8A2, ATP8A1, ATP11B, ATP11C, ATP11A).
- XKR8 group binds BSG.
- XKR8 group changes state to Phosphatidylserine.
- Phosphatidylserine binds MFGE8, GAS6, PROS1, ADGRB1, TIMD4/HAVCR1 and STAB1/STAB2.
- MFGE8 binds ITGAV.
- ITGAV binds ITGB3/ITGB5.
- ITGB3/ITGB5 binds PTK2.
- PTK2 phosphorylates BCAR1.
- BCAR1 binds CRKL.
- CRKL activates DOCK1 by binding.
- DOCK1 activates RAC1.
- RAC1 activates ABCA7/ABCA1.
- GAS6 binds MERTK and TYRO3.
- MERTK indirectly activates MAPK1.
- MAPK1 indirectly induces expression of PTGS2 and ATP2A3/ATP2A2/101910912 [ATP2A].
- PTGS2 indirectly activates Prostaglandin E2.
- Prostaglandin E2 activates PTGER2/PTGER4.
- PTGER2/PTGER4 indirectly activates CREB1.
- ATP2A3/ATP2A2/101910912 [ATP2A] indirectly inhibits CAMK2D group (CAMK2D, CAMK2G, CAMK2A, CAMK2B).
- CAMK2D group phosphorylates MAPK12 group (MAPK12, MAPK11, MAPK14, MAPK13).
- MAPK12 group phosphorylates MAPKAPK2.
- MAPKAPK2 changes state to ALOX5 (phosphorylation).
- TYRO3 binds ELMO1.
- ELMO1 binds DOCK1.
- PROS1 binds MERTK and TYRO3.
- ADGRB1 binds ELMO1.
- TIMD4/HAVCR1 activates RAC1.
- ATP8A2 group binds CDC50A/101915051 [TMEM30].
- ATP8A2 group changes state to Phosphatidylserine.
- ATP binds P2RY2 group (P2RY2, P2RY6, P2RY12, 101921717 [P2RY2]).
- UTP binds P2RY2 group.
- Sphingosine 1-phosphate binds S1PR1.
- S1PR1 activates NFATC2/NFATC1/NFATC3.
- NFATC2/NFATC1/NFATC3 induces expression of HIF1A/ARNT.
- CX3CL1 binds CX3CR1.
- CX3CR1 indirectly induces expression of MERTK.
- THBS1 binds CD36.
- CD36 indirectly activates MAP2K1/MAP2K2.
- MAP2K1/MAP2K2 phosphorylates MAPK1.
- ANO6 group (ANO6, ANO3, ANO4, ANO5, ANO9) changes state to Phosphatidylserine.
- CALR3/CALR binds C1QA/C1QB/C1QC.
- ADAM17 group (ADAM17, ADAM10, ADAM9, 101917621 [ADAM9]) inhibits MERTK.
- JAK2 phosphorylates MAPK1.
- MAPK1 activates CEBPB.
- CEBPB induces expression of PPARG.
- PPARG binds RXRA.
- PPARG induces expression of MERTK, GAS6, MFGE8 and CD36.
- S-Adenosyl-L-methionine activates DNMT3A.
- DNMT3A indirectly inhibits DUSP5 group (DUSP5, DUSP4, DUSP8, DUSP16, DUSP7).
- DUSP5 group inhibits MAPK1.

Genes
- CASP3 (101913355): caspase 3 [K02187; EC 3.4.22.56]
- CASP7 (101911113): caspase 7 [K04397; EC 3.4.22.60]
- 101922533: caspase-3-like [K04397; EC 3.4.22.60]
- 101914004: caspase-1-like [K01370; EC 3.4.22.36]
- PANX1 (101911553): pannexin 1 [K03443]
- P2RY2 (101914602): purinergic receptor P2Y2 [K04269]
- 101921717: P2Y purinoceptor 4-like [K04269]
- P2RY6 (101914429): pyrimidinergic receptor P2Y6 [K04272]
- P2RY12 (101924259): purinergic receptor P2Y12 [K04298]
- SPHK1 (101921272): sphingosine kinase 1 [K04718; EC 2.7.1.91]
- S1PR1 (101921626): sphingosine-1-phosphate receptor 1 [K04288]
- PLA2G6 (101918608): phospholipase A2 group VI [K16343; EC 3.1.1.4]
- ABCA7 (101912854): ATP binding cassette subfamily [K05641]
- ABCA1 (101913242): ATP binding cassette subfamily [K05641]
- GPR132 (101922173): G protein-coupled receptor 132 [K08426]
- ADAM17 (101924106): ADAM metallopeptidase domain 17 [K06059; EC 3.4.24.86]
- ADAM10 (101910860): ADAM metallopeptidase domain 10 [K06704; EC 3.4.24.81]
- CX3CL1 (101913863): C-X3-C motif chemokine ligand 1 [K05508]
- CX3CR1 (101923256): C-X3-C motif chemokine receptor 1 [K04192]
- NFATC2 (101918858): nuclear factor of activated T-cells 2 [K17332]
- NFATC1 (101913726): nuclear factor of activated T-cells 1 [K04446]
- NFATC3 (101911850): nuclear factor of activated T-cells 3 [K17333]
- HIF1A (101923837): hypoxia inducible factor 1 alpha subunit [K08268]
- ARNT (101911894): aryl hydrocarbon receptor nuclear translocator [K09097]
- JAK2 (101916887): Janus kinase 2 [K04447; EC 2.7.10.2]
- MAPK1 (101914611): mitogen-activated protein kinase 1 [K04371; EC 2.7.11.24]
- CEBPB (101917983): CCAAT/enhancer binding protein beta [K10048]
- PPARG (101911405): peroxisome proliferator activated receptor gamma [K08530]
- RXRA (101923856): retinoid X receptor alpha [K08524]
- MFGE8 (101917426): milk fat globule-EGF factor 8 protein [K17253]
- GAS6 (101912595): growth arrest specific 6 [K05464]
- MERTK (101916187): MER proto-oncogene, tyrosine kinase [K05117; EC 2.7.10.1]
- CD36 (101917535): CD36 molecule [K06259]
- THBS1 (101915773): thrombospondin 1 [K16857]
- MAP2K1 (101924998): mitogen-activated protein kinase kinase 1 [K04368; EC 2.7.12.2]
- MAP2K2 (101924296): mitogen-activated protein kinase kinase 2 [K04369; EC 2.7.12.2]
- PTGS2 (101918755): prostaglandin-endoperoxide synthase 2 [K11987; EC 1.14.99.1]
- PTGER2 (101913795): prostaglandin E receptor 2 [K04259]
- PTGER4 (101914126): prostaglandin E receptor 4 [K04261]
- DNMT3A (101914320): DNA methyltransferase 3 alpha [K17398; EC 2.1.1.37]
- CREB1 (101911755): cAMP responsive element binding protein 1 [K05870]
- 101910912: sarcoplasmic/endoplasmic reticulum calcium ATPase 1-like [K05853; EC 7.2.2.10]
- ATP2A3 (101911529): ATPase sarcoplasmic/endoplasmic reticulum Ca2+ transporting 3 [K05853; EC 7.2.2.10]
- ATP2A2 (101913094): ATPase sarcoplasmic/endoplasmic reticulum Ca2+ transporting 2 [K05853; EC 7.2.2.10]
- CAMK2D (101914593): calcium/calmodulin dependent protein kinase II delta [K04515; EC 2.7.11.17]
- CAMK2G (101915367): calcium/calmodulin dependent protein kinase II gamma [K04515; EC 2.7.11.17]
- CAMK2A (101918953): calcium/calmodulin dependent protein kinase II alpha [K04515; EC 2.7.11.17]
- CAMK2B (101923748): calcium/calmodulin dependent protein kinase II beta [K04515; EC 2.7.11.17]
- MAPK12 (101920170): mitogen-activated protein kinase 12 [K04441; EC 2.7.11.24]
- MAPK11 (101920353): mitogen-activated protein kinase 11 [K04441; EC 2.7.11.24]
- MAPK14 (101921635): mitogen-activated protein kinase 14 [K04441; EC 2.7.11.24]
- MAPK13 (101922433): mitogen-activated protein kinase 13 [K04441; EC 2.7.11.24]
- MAPKAPK2 (101911197): mitogen-activated protein kinase-activated protein kinase 2 [K04443; EC 2.7.11.1]
- ALOX5 (101914238): arachidonate 5-lipoxygenase [K00461; EC 1.13.11.34]
- DUSP5 (101917866): dual specificity phosphatase 5 [K04459; EC 3.1.3.16, 3.1.3.48]
- DUSP4 (101918148): dual specificity phosphatase 4 [K04459; EC 3.1.3.16, 3.1.3.48]
- DUSP8 (101918910): dual specificity phosphatase 8 [K04459; EC 3.1.3.16, 3.1.3.48]
- DUSP16 (101920011): dual specificity phosphatase 16 [K04459; EC 3.1.3.16, 3.1.3.48]
- DUSP7 (101922767): dual specificity phosphatase 7 [K04459; EC 3.1.3.16, 3.1.3.48]
- ANO6 (101922672): anoctamin 6 [K19500]
- ANO3 (101912696): anoctamin 3 [K19498]
- ANO4 (101918647): anoctamin 4 [K19499]
- ANO5 (101917650): anoctamin 5 [K19480]
- ANO9 (101915106): anoctamin 9 [K19503]
- BSG (101919610): basigin (Ok blood group) [K06535]
- XKR8 (101921279): XK related 8 [K26813]
- XKR9 (101924373): XK related 9 [K26814]
- XKR6 (101915360): XK related 6 [K26811]
- XKR4 (101916142): XK related 4 [K26811]
- XKR7 (101922728): XK related 7 [K26811]
- ATP8A2 (101910802): phospholipid-transporting ATPase IB-like [K14802; EC 7.6.2.1]
- ATP8A2 (101913068): phospholipid-transporting ATPase IB [K14802; EC 7.6.2.1]
- ATP8A1 (101924039): ATPase phospholipid transporting 8A1 [K14802; EC 7.6.2.1]
- ATP11B (101916078): ATPase phospholipid transporting 11B (putative) [K26934; EC 7.6.2.1]
- ATP11C (101917032): ATPase phospholipid transporting 11C [K26934; EC 7.6.2.1]
- ATP11A (101922803): ATPase phospholipid transporting 11A [K26934; EC 7.6.2.1]
- 101915051: cell cycle control protein 50C-like [K26935]
- CDC50A (101922200): transmembrane protein 30A [K26935]
- PROS1 (101910649): protein S (alpha) [K03908]
- ITGAV (101920061): integrin subunit alpha V [K06487]
- ITGB3 (101924792): integrin subunit beta 3 [K06493]
- ITGB5 (101923809): integrin subunit beta 5 [K06588]
- TYRO3 (101920581): TYRO3 protein tyrosine kinase [K05116; EC 2.7.10.1]
- ADGRB1 (101924208): adhesion G protein-coupled receptor B1 [K04596]
- TIMD4 (101914435): hepatitis [K26936]
- HAVCR1 (101923165): hepatitis [K20413]
- STAB1 (101923114): stabilin 1 [K19020]
- STAB2 (101912216): stabilin 2 [K19013]
- PTK2 (101922646): protein tyrosine kinase 2 [K05725; EC 2.7.10.2]
- BCAR1 (101919872): BCAR1, Cas family scaffolding protein [K05726]
- CRKL (101911148): CRK like proto-oncogene, adaptor protein [K04438]
- ELMO1 (101918304): engulfment and cell motility protein 1 [K12366]
- ELMO1 (106112785): engulfment and cell motility 1 [K12366]
- DOCK1 (101923400): dedicator of cytokinesis 1 [K13708]
- RAC1 (101921306): ras-related C3 botulinum toxin substrate 1 (rho family, small GTP binding protein Rac1) [K04392]
- 101917621: disintegrin and metalloproteinase domain-containing protein 9 [K06834; EC 3.4.24.-]
- ADAM9 (106112244): ADAM metallopeptidase domain 9 [K06834; EC 3.4.24.-]
- CALR3 (101913856): calreticulin 3 [K08057]
- CALR (101914105): calreticulin [K08057]
- C1QA (101914525): complement C1q [K03986]
- C1QB (101922426): complement C1q [K03987]
- C1QC (101914345): complement C1q [K03988]
